PpGpp biosynthesis in Amycolatopsis cihanbeyliensis

Class: Purine metabolism. Proteins placed by automatic annotation (unreviewed entries).

Sub-pathway: ppGpp from GTP
Step 1 of 2: GTP diphosphokinase (EC 2.7.6.5). Genes: FB471_0917 (A0A542DDV4)
  GTP + ATP = guanosine 3'-diphosphate 5'-triphosphate + AMP [RHEA:22088]
